A KEGG organism pathway
Organism: Odobenus rosmarus divergens (Pacific walrus) (Eukaryotes > Animals > Mammals > Carnivora)
Genes are placed on KEGG's reference pathway by orthology. The organism may not use every step.

[Interactions and regulation (reference wiring, genes placed by orthology)]
TLR4/TLR2/101367407 [TLR2] activates MYD88.
TLR4/TLR2/101367407 [TLR2] indirectly activates NOS2.
MYD88 activates IRAK1/IRAK4.
IRAK1/IRAK4 activates TRAF6.
TRAF6 activates the complex of TAB1/TAB2 + MAP3K7.
The complex of TAB1/TAB2 + MAP3K7 indirectly phosphorylates NFKBIB/NFKBIA.
NFKBIB/NFKBIA dissociates from NFKB1/RELA.
NFKB1/RELA induces expression of IL1A, IL1B, IL12A/IL12B and TNF.
NOS2 activates Nitric oxide.
IL4 indirectly inhibits NOS2.
IL10 indirectly inhibits NOS2.
C3 binds CR1L.
CR1L indirectly activates PTGS2.
PTGS2 activates Prostaglandin E2.
C3 binds ITGAM/ITGB2.
ITGAM/ITGB2 indirectly activates PTGS2.
TGFB1/TGFB2/TGFB3 indirectly inhibits NOS2.
101370467 [IGH] binds 101381082 [FCGR1A]/101363133 [FCGR3].
101381082 [FCGR1A]/101363133 [FCGR3] indirectly activates MAPK13 group (MAPK13, MAPK14, MAPK11, MAPK12) and PTGS2.
MAPK13 group induces expression of NOS2 and IL12A/IL12B.
EEF1A2 group (EEF1A2, 101371587 [EEF1A], 101370225 [EEF1A], 101367712 [EEF1A], 101365854 [EEF1A]) activates PTPN6.
PTPN6 inhibits MAPK1/MAPK3 and JAK1/JAK2 by dephosphorylation.
MAPK1/MAPK3 activates ELK1 and JUN by phosphorylation.
ELK1 induces expression of FOS.
JAK1/JAK2 activates STAT1 by phosphorylation.
STAT1 induces expression of NOS2, IL12A/IL12B and 101372409 [MHC2] group (101372409 [MHC2], 101368848 [MHC2], 101367969 [MHC2], 101370206 [MHC2], 101370503 [MHC2], 101370728 [MHC2], 101371503 [MHC2], 101371809 [MHC2], 101372107 [MHC2], 101379071 [MHC2], 101379947 [MHC2], 101380246 [MHC2], 101380534 [MHC2]).
N-Acylsphingosine inhibits PRKCB.
N-Acylsphingosine indirectly inhibits MAPK1/MAPK3.
PRKCB activates the complex of NCF2 + NCF4 + NCF1.
PRKCB activates MAPK1/MAPK3 by phosphorylation.
The complex of NCF2 + NCF4 + NCF1 dissociates from the complex of CYBB + 101364731 [CYBA].
IFNG binds IFNGR1.
IFNGR1 binds JAK1/JAK2.
IFNGR1 indirectly induces expression of MARCKSL1.

[Genes]
TLR2 (101363280): toll-like receptor 2 [K10159]
101367407: uncharacterized protein LOC101367407 [K10159]
TLR4 (101371071): toll-like receptor 4 [K10160]
MYD88 (101363951): myeloid differentiation primary response protein MyD88 isoform X1 [K04729]
IRAK1 (101382179): interleukin-1 receptor-associated kinase 1 isoform X1 [K04730; EC 2.7.11.1]
IRAK4 (101380365): interleukin-1 receptor-associated kinase 4 isoform X1 [K04733; EC 2.7.11.1]
TRAF6 (101362953): TNF receptor-associated factor 6 [K03175; EC 2.3.2.27]
MAP3K7 (101376824): mitogen-activated protein kinase kinase kinase 7 isoform X1 [K04427; EC 2.7.11.25]
TAB1 (101369401): TGF-beta-activated kinase 1 and MAP3K7-binding protein 1 [K04403]
TAB2 (101369627): TGF-beta-activated kinase 1 and MAP3K7-binding protein 2 [K04404]
NFKBIB (101386560): NF-kappa-B inhibitor beta isoform X2 [K02581]
NFKBIA (101384149): NF-kappa-B inhibitor alpha [K04734]
NFKB1 (101371488): nuclear factor NF-kappa-B p105 subunit isoform X1 [K02580]
RELA (101381225): transcription factor p65 [K04735]
IL1A (101382716): interleukin-1 alpha isoform X1 [K04383]
IL1B (101383005): interleukin-1 beta [K04519]
IL12A (101367178): interleukin-12 subunit alpha [K05406]
IL12B (101372789): interleukin-12 subunit beta isoform X1 [K05425]
TNF (101368209): tumor necrosis factor [K03156]
IL4 (101384443): interleukin-4 [K05430]
NOS2 (101380967): nitric oxide synthase, inducible [K13241; EC 1.14.13.39]
IL10 (101379900): interleukin-10 [K05443]
TGFB1 (101385166): transforming growth factor beta-1 [K13375]
TGFB2 (101380860): transforming growth factor beta-2 isoform X1 [K13376]
TGFB3 (101364584): transforming growth factor beta-3 [K13377]
C3 (101385252): complement C3 [K03990]
CR1L (101384034): complement component receptor 1-like protein [K04011]
ITGAM (101374774): integrin alpha-M [K06461]
ITGB2 (101383612): integrin beta-2 [K06464]
101370467: immunoglobulin heavy chain [K06856]
101381082: high affinity immunoglobulin gamma Fc receptor I [K06498]
101363133: low affinity immunoglobulin gamma Fc region receptor III-like isoform X2 [K06463]
ITGA4 (101363662): integrin alpha-4 [K06483]
ITGB1 (101385291): integrin beta-1 isoform X1 [K05719]
PTGS2 (101375484): prostaglandin G/H synthase 2 [K11987; EC 1.14.99.1]
PRKCB (101380879): protein kinase C beta type isoform X1 [K19662; EC 2.7.11.13]
NCF1 (101376795): neutrophil cytosol factor 1 [K08011]
NCF2 (101385575): neutrophil cytosol factor 2 isoform X1 [K08010]
NCF4 (101363941): neutrophil cytosol factor 4 [K08012]
CYBB (101379802): NADPH oxidase 2 [K21421; EC 1.-.-.-]
101364731: cytochrome b-245, alpha polypeptide [K08009]
MAPK1 (101372573): mitogen-activated protein kinase 1 isoform X1 [K04371; EC 2.7.11.24]
MAPK3 (101382213): mitogen-activated protein kinase 3 isoform X1 [K04371; EC 2.7.11.24]
ELK1 (101373422): ETS domain-containing protein Elk-1 [K04375]
FOS (101366773): proto-oncogene c-Fos isoform X1 [K04379]
JUN (101368207): transcription factor AP-1 isoform X1 [K04448]
MAPK13 (101377143): mitogen-activated protein kinase 13 isoform X1 [K04441; EC 2.7.11.24]
MAPK14 (101377430): mitogen-activated protein kinase 14 isoform X1 [K04441; EC 2.7.11.24]
MAPK11 (101382259): mitogen-activated protein kinase 11 isoform X1 [K04441; EC 2.7.11.24]
MAPK12 (101382558): mitogen-activated protein kinase 12 [K04441; EC 2.7.11.24]
IFNG (101382125): interferon gamma [K04687]
IFNGR1 (101375882): interferon gamma receptor 1 [K05132]
JAK1 (101365648): tyrosine-protein kinase JAK1 [K11217; EC 2.7.10.2]
JAK2 (101375007): tyrosine-protein kinase JAK2 isoform X1 [K04447; EC 2.7.10.2]
STAT1 (101378785): signal transducer and activator of transcription 1-alpha/beta [K11220]
101372409: LOW QUALITY PROTEIN: HLA class II histocompatibility antigen, DP alpha 1 chain [K06752]
101368848: LOW QUALITY PROTEIN: HLA class II histocompatibility antigen, DP beta 1 chain [K06752]
101367969: HLA class II histocompatibility antigen, DO alpha chain [K06752]
101370206: SLA class II histocompatibility antigen, DQ haplotype D alpha chain-like [K06752]
101370503: HLA class II histocompatibility antigen, DQ beta 1 chain-like isoform X1 [K06752]
101370728: DLA class II histocompatibility antigen, DR-1 beta chain-like [K06752]
101371503: HLA class II histocompatibility antigen, DM beta chain [K06752]
101371809: HLA class II histocompatibility antigen, DO beta chain [K06752]
101372107: HLA class II histocompatibility antigen, DM alpha chain [K06752]
101379071: HLA class II histocompatibility antigen, DR alpha chain [K06752]
101379947: H-2 class II histocompatibility antigen, E-S beta chain-like [K06752]
101380246: DLA class II histocompatibility antigen, DR-1 beta chain-like [K06752]
101380534: HLA class II histocompatibility antigen, DR alpha chain-like [K06752]
MARCKSL1 (101384348): MARCKS-related protein [K13536]
101371587: elongation factor 1-alpha 1-like [K03231]
101370225: elongation factor 1-alpha 1-like [K03231]
EEF1A2 (101383508): elongation factor 1-alpha 2 isoform X1 [K03231]
101367712: elongation factor 1-alpha-like [K03231]
101365854: LOW QUALITY PROTEIN: elongation factor 1-alpha 1-like [K03231]
PTPN6 (101374850): tyrosine-protein phosphatase non-receptor type 6 [K05697; EC 3.1.3.48]

[Compounds on the reference map, across all species]
Calcium cation; N-Acylsphingosine; Arachidonate; Nitric oxide; Prostaglandin E2; Phosphatidylserine

The pathway described above: Leishmaniasis - Odobenus rosmarus divergens (Pacific walrus)
KEGG pathway oro05140
Class: Human Diseases > Infectious disease: parasitic

Leishmania is an intracellular protozoan parasite of macrophages that causes visceral, mucosal, and cutaneous diseases. The parasite is transmitted to humans by sandflies, where they survive and proliferate intracellularly by deactivating the macrophage. Successful infection of Leishmania is achieved by alteration of signaling events in the host cell, leading to enhanced production of the autoinhibitory molecules like TGF-beta and decreased induction of cytokines such as IL12 for protective immunity. Nitric oxide production is also inhibited. In addition, defective expression of major histocompatibility complex (MHC) genes silences subsequent T cell activation mediated by macrophages, resulting in abnormal immune responses.

[Related pathways]
Arachidonic acid metabolism; MAPK signaling pathway; Calcium signaling pathway; Ubiquitin mediated proteolysis; Phagosome; Complement and coagulation cascades; Toll-like receptor signaling pathway; JAK-STAT signaling pathway; Fc gamma R-mediated phagocytosis
